L-lysine biosynthesis via DAP pathway in Halomonas huangheensis

Class: Amino-acid biosynthesis. Proteins placed by automatic annotation (unreviewed entries).

Sub-pathway: (S)-tetrahydrodipicolinate from L-aspartate
Step 1 of 4: aspartate kinase (EC 2.7.2.4). Genes: BJB45_01715 (W1N4L6)
  L-aspartate + ATP = 4-phospho-L-aspartate + ADP [RHEA:23776]
Step 2 of 4: aspartate-semialdehyde dehydrogenase (EC 1.2.1.11). Genes: asd (BJB45_06915, W1N2U2)
  L-aspartate 4-semialdehyde + phosphate + NADP(+) = 4-phospho-L-aspartate + NADPH + H(+) [RHEA:24284]
Step 3 of 4: 4-hydroxy-tetrahydrodipicolinate synthase (EC 4.3.3.7). Genes: BJB45_21450 (W1N218), dapA (BJB45_02200, W1N312)
  L-aspartate 4-semialdehyde + pyruvate = (2S,4S)-4-hydroxy-2,3,4,5-tetrahydrodipicolinate + H2O + H(+) [RHEA:34171]
Step 4 of 4: 4-hydroxy-tetrahydrodipicolinate reductase (EC 1.17.1.8). Genes: dapB (BJB45_14880, W1N6N4)
  (S)-2,3,4,5-tetrahydrodipicolinate + NADP(+) + H2O = (2S,4S)-4-hydroxy-2,3,4,5-tetrahydrodipicolinate + NADPH + H(+) [RHEA:35331]
  (S)-2,3,4,5-tetrahydrodipicolinate + NAD(+) + H2O = (2S,4S)-4-hydroxy-2,3,4,5-tetrahydrodipicolinate + NADH + H(+) [RHEA:35323]

Sub-pathway: LL-2,6-diaminopimelate from (S)-tetrahydrodipicolinate (succinylase route)
Step 1 of 3: 2,3,4,5-tetrahydropyridine-2,6-dicarboxylate N-succinyltransferase (EC 2.3.1.117). Genes: dapD (BJB45_01195, W1N2N0)
  (S)-2,3,4,5-tetrahydrodipicolinate + succinyl-CoA + H2O = (S)-2-succinylamino-6-oxoheptanedioate + CoA [RHEA:17325]
Step 3 of 3: succinyl-diaminopimelate desuccinylase (EC 3.5.1.18). Genes: dapE (BJB45_01190, W1N2F7)
  N-succinyl-(2S,6S)-2,6-diaminopimelate + H2O = (2S,6S)-2,6-diaminopimelate + succinate [RHEA:22608]

Sub-pathway: DL-2,6-diaminopimelate from LL-2,6-diaminopimelate
Step 1 of 1: diaminopimelate epimerase (EC 5.1.1.7). Genes: dapF (BJB45_15150, W1N6P3)
  (2S,6S)-2,6-diaminopimelate = meso-2,6-diaminopimelate [RHEA:15393]

Sub-pathway: L-lysine from DL-2,6-diaminopimelate
Step 1 of 1: diaminopimelate decarboxylase (EC 4.1.1.20). Genes: lysA (BJB45_15145, W1N7S2)
  meso-2,6-diaminopimelate + H(+) = L-lysine + CO2 [RHEA:15101]
